N-acetylneuraminate degradation in Bifidobacterium breve DSM 20213 = JCM 1192

Class: Amino-sugar metabolism. Proteins placed by automatic annotation (unreviewed entries).

Sub-pathway: D-fructose 6-phosphate from N-acetylneuraminate
Step 3 of 5: N-acylglucosamine-6-phosphate 2-epimerase (EC 5.1.3.9). Genes: BIFBRE_03042 (D4BLV5)
  an N-acyl-D-glucosamine 6-phosphate = an N-acyl-D-mannosamine 6-phosphate [RHEA:23932]
Step 5 of 5: glucosamine-6-phosphate deaminase (EC 3.5.99.6). Genes: nagB (BIFBRE_03050, D4BLW3), nagB (BIFBRE_03830, D4BP22), nagB (BIFBRE_04895, D4BS04)
  alpha-D-glucosamine 6-phosphate + H2O = beta-D-fructose 6-phosphate + NH4(+) [RHEA:12172]
